MapMan bin: Protein biosynthesis > ribosome biogenesis > large ribosomal subunit (LSU) > LSU proteome > component RPL3
Species: Vanilla planifolia
Database: MapMan bin assignment (PLAZA 5.0)
Identifier: 17.1.2.1.1
Parent bin: Protein biosynthesis > ribosome biogenesis > large ribosomal subunit (LSU) > LSU proteome

Genes assigned to this bin (2):
- HPP92_000068
- HPP92_006833
